N(7)-methylguanine-tRNA biosynthesis in Chryseobacterium shigense

Class: tRNA modification. Proteins placed by automatic annotation (unreviewed entries).

Member: tRNA (guanine(46)-N(7))-methyltransferase (EC 2.1.1.33). Genes: trmB (SAMN05421639_104723, A0A1N7IXR6), trmB (HNP36_003797, A0A841NN80)
  guanosine(46) in tRNA + S-adenosyl-L-methionine = N(7)-methylguanosine(46) in tRNA + S-adenosyl-L-homocysteine [RHEA:42708]
